Cyanoamino acid metabolism in Halobacillus ihumii
Subsystem of 2686092.3 (emmamglass/ProbioticsAndWomensHealth), a genome-scale metabolic model of Halobacillus ihumii. It holds 3 reactions and 4 genes.
The model file names no subsystems; reactions are grouped by the subsystem or pathway that their identifiers have in BiGG, VMH, KEGG or MetaCyc, so a group may be only a fragment of its pathway.
Gene identifiers with a prefix, such as hli:HLI_16035, appear to be sequence matches in KEGG and can belong to other species.

reaction | equation | compartment | EC | gene rule | PMID
(R)-Prunasin beta-D-glucohydrolase | H2O + (R)-Prunasin <-> Mandelonitrile + ALPHA-D-GLUCOSE | cytosol | 3.2.1.118 | hli:HLI_16035 or now:GBF35_11770 or noa:BKM31_32915 | -
amygdalin beta-glucosidase | (R)-Prunasin + ALPHA-D-GLUCOSE <-> (R)-Amygdalin + H2O | cytosol | 3.2.1.117 | hli:HLI_16035 or now:GBF35_11770 or noa:BKM31_32915 | -
(5-Glutamyl)-peptide:amino-acid 5-glutamyltransferase | L-3-Cyanoalanine + L-Glutamate <-> gamma-Glutamyl-beta-cyanoalanine + H2O | cytosol | 2.3.2.2 | hhd:HBHAL_1775 | -

Genes: hli:HLI_16035, now:GBF35_11770, noa:BKM31_32915, hhd:HBHAL_1775